Tetrahydrofolate interconversion in Desulfurobacterium atlanticum

Class: One-carbon metabolism. Proteins placed by automatic annotation (unreviewed entries).

Member: glycine hydroxymethyltransferase (EC 2.1.2.1). Genes: glyA (SAMN06265340_10933, A0A238ZJP9)
  (6R)-5,10-methylene-5,6,7,8-tetrahydrofolate + glycine + H2O = (6S)-5,6,7,8-tetrahydrofolate + L-serine [RHEA:15481]
Member: methylenetetrahydrofolate reductase (NADH) (EC 1.5.1.54); methylenetetrahydrofolate reductase [NAD(P)H] (EC 1.5.1.20). Genes: SAMN06265340_10319 (A0A238YCF0)
  (6S)-5-methyl-5,6,7,8-tetrahydrofolate + NAD(+) = (6R)-5,10-methylene-5,6,7,8-tetrahydrofolate + NADH + H(+) [RHEA:19821]
Member: methylenetetrahydrofolate dehydrogenase (NADP(+)) (EC 1.5.1.5); methenyltetrahydrofolate cyclohydrolase (EC 3.5.4.9). Genes: folD (SAMN06265340_1012, A0A238XIV7)
  (6R)-5,10-methylene-5,6,7,8-tetrahydrofolate + NADP(+) = (6R)-5,10-methenyltetrahydrofolate + NADPH [RHEA:22812]
  (6R)-5,10-methenyltetrahydrofolate + H2O = (6R)-10-formyltetrahydrofolate + H(+) [RHEA:23700]
